Cell cycle organisation > mitosis and meiosis > meiotic recombination > meiotic double strand break initiation > meiotic topoisomerase-VI complex > accessory component MIDGET
Hordeum vulgare, MapMan bin assignment (PLAZA 5.0)

Identifier: 13.3.5.2.1.3
Parent bin: Cell cycle organisation > mitosis and meiosis > meiotic recombination > meiotic double strand break initiation > meiotic topoisomerase-VI complex

Genes assigned to this bin (1):
- Horvu_MOREX_6H01G141500
